Acarbose and validamycin biosynthesis - Weeksella virosa
KEGG pathway wvi00525
Organism: Weeksella virosa (Prokaryotes > Bacteria > Bacteroidota > Weeksella)
Derived from the reference map by orthology, which does not show that the pathway is active here.
Class: Metabolism > Biosynthesis of other secondary metabolites

Reactions
- D-Glucose 1-phosphate => dTDP-glucose. dTTP + D-Glucose 1-phosphate <=> Diphosphate + dTDP-glucose (R02328, EC 2.7.7.24). Catalysed by glucose-1-phosphate thymidylyltransferase: Weevi_0618, Weevi_1147.
- dTDP-glucose => dTDP-4-oxo-6-deoxy-D-glucose. dTDP-glucose <=> dTDP-4-oxo-6-deoxy-D-glucose + H2O (R06513, EC 4.2.1.46). Catalysed by dTDP-glucose 4,6-dehydratase: Weevi_0620.
